Transport, Inner Membrane in Methylocystis parvus OBBP
Subsystem of EMBL GEMs Methylocystis parvus OBBP, a genome-scale metabolic model of Methylocystis parvus OBBP. It holds 123 reactions and 36 genes.
The model file names no subsystems; reactions are grouped by the subsystem or pathway that their identifiers have in BiGG, VMH, KEGG or MetaCyc, so a group may be only a fragment of its pathway.

1. (R)-Propane-1,2-diol facilitated transport (periplasm)
   (R)-Propane-1,2-diol [periplasm] ⇌ (R)-Propane-1,2-diol [cytosol]

2. 2-Acyl-sn-glycero-3-phosphatidate (n-C12:0) transporter via facilitated diffusion (periplasm)
   2-dodecanoyl-sn-glycerol 3-phosphate [periplasm] → 2-dodecanoyl-sn-glycerol 3-phosphate [cytosol]

3. 2-Acyl-sn-glycero-3-phosphatidate (n-C14:0) transporter via facilitated diffusion (periplasm)
   2-tetradecanoyl-sn-glycerol 3-phosphate [periplasm] → 2-tetradecanoyl-sn-glycerol 3-phosphate [cytosol]

4. 2-Acyl-sn-glycero-3-phosphatidate (n-C14:1) transporter via facilitated diffusion (periplasm)
   2-tetradec-7-enoyl-sn-glycerol 3-phosphate [periplasm] → 2-tetradec-7-enoyl-sn-glycerol 3-phosphate [cytosol]

5. 2-Acyl-sn-glycero-3-phosphatidate (n-C16:0) transporter via facilitated diffusion (periplasm)
   2-hexadecanoyl-sn-glycerol 3-phosphate [periplasm] → 2-hexadecanoyl-sn-glycerol 3-phosphate [cytosol]

6. 2-Acyl-sn-glycero-3-phosphatidate (n-C16:1) transporter via facilitated diffusion (periplasm)
   2-hexadec-9-enoyl-sn-glycerol 3-phosphate [periplasm] → 2-hexadec-9-enoyl-sn-glycerol 3-phosphate [cytosol]

7. 2-Acyl-sn-glycero-3-phosphatidate (n-C18:0) transporter via facilitated diffusion (periplasm)
   2-octadecanoyl-sn-glycerol 3-phosphate [periplasm] → 2-octadecanoyl-sn-glycerol 3-phosphate [cytosol]

8. 2-Acyl-sn-glycero-3-phosphatidate (n-C18:1) transporter via facilitated diffusion (periplasm)
   2-octadec-11-enoyl-sn-glycerol 3-phosphate [periplasm] → 2-octadec-11-enoyl-sn-glycerol 3-phosphate [cytosol]

9. 2-Acyl-sn-glycero-3-phosphoethanolamine (n-C12:0) transporter via facilitated diffusion (periplasm)
   2-Acyl-sn-glycero-3-phosphoethanolamine (n-C12:0) [periplasm] → 2-Acyl-sn-glycero-3-phosphoethanolamine (n-C12:0) [cytosol]

10. 2-Acyl-sn-glycero-3-phosphoethanolamine (n-C14:0) transporter via facilitated diffusion (periplasm)
   2-Acyl-sn-glycero-3-phosphoethanolamine (n-C14:0) [periplasm] → 2-Acyl-sn-glycero-3-phosphoethanolamine (n-C14:0) [cytosol]

11. 2-Acyl-sn-glycero-3-phosphoethanolamine (n-C14:1) transporter via facilitated diffusion (periplasm)
   2-Acyl-sn-glycero-3-phosphoethanolamine (n-C14:1) [periplasm] → 2-Acyl-sn-glycero-3-phosphoethanolamine (n-C14:1) [cytosol]

12. 2-Acyl-sn-glycero-3-phosphoethanolamine (n-C16:0) transporter via facilitated diffusion (periplasm)
   2-Acyl-sn-glycero-3-phosphoethanolamine (n-C16:0) [periplasm] → 2-Acyl-sn-glycero-3-phosphoethanolamine (n-C16:0) [cytosol]

13. 2-Acyl-sn-glycero-3-phosphoethanolamine (n-C16:1) transporter via facilitated diffusion (periplasm)
   2-Acyl-sn-glycero-3-phosphoethanolamine (n-C16:1) [periplasm] → 2-Acyl-sn-glycero-3-phosphoethanolamine (n-C16:1) [cytosol]

14. 2-Acyl-sn-glycero-3-phosphoethanolamine (n-C18:0) transporter via facilitated diffusion (periplasm)
   2-Acyl-sn-glycero-3-phosphoethanolamine (n-C18:0) [periplasm] → 2-Acyl-sn-glycero-3-phosphoethanolamine (n-C18:0) [cytosol]

15. 2-Acyl-sn-glycero-3-phosphoethanolamine (n-C18:1) transporter via facilitated diffusion (periplasm)
   2-Acyl-sn-glycero-3-phosphoethanolamine (n-C18:1) [periplasm] → 2-Acyl-sn-glycero-3-phosphoethanolamine (n-C18:1) [cytosol]

16. 2-Acyl-sn-glycero-3-phosphoglycerol (n-C12:0) transporter via facilitated diffusion (periplasm)
   2-Acyl-sn-glycero-3-phosphoglycerol (n-C12:0) [periplasm] → 2-Acyl-sn-glycero-3-phosphoglycerol (n-C12:0) [cytosol]

17. 2-Acyl-sn-glycero-3-phosphoglycerol (n-C14:0) transporter via facilitated diffusion (periplasm)
   2-Acyl-sn-glycero-3-phosphoglycerol (n-C14:0) [periplasm] → 2-Acyl-sn-glycero-3-phosphoglycerol (n-C14:0) [cytosol]

18. 2-Acyl-sn-glycero-3-phosphoglycerol (n-C14:1) transporter via facilitated diffusion (periplasm)
   2-Acyl-sn-glycero-3-phosphoglycerol (n-C14:1) [periplasm] → 2-Acyl-sn-glycero-3-phosphoglycerol (n-C14:1) [cytosol]

19. 2-Acyl-sn-glycero-3-phosphoglycerol (n-C16:0) transporter via facilitated diffusion (periplasm)
   2-Acyl-sn-glycero-3-phosphoglycerol (n-C16:0) [periplasm] → 2-Acyl-sn-glycero-3-phosphoglycerol (n-C16:0) [cytosol]

20. 2-Acyl-sn-glycero-3-phosphoglycerol (n-C16:1) transporter via facilitated diffusion (periplasm)
   2-Acyl-sn-glycero-3-phosphoglycerol (n-C16:1) [periplasm] → 2-Acyl-sn-glycero-3-phosphoglycerol (n-C16:1) [cytosol]

21. 2-Acyl-sn-glycero-3-phosphoglycerol (n-C18:0) transporter via facilitated diffusion (periplasm)
   2-Acyl-sn-glycero-3-phosphoglycerol (n-C18:0) [periplasm] → 2-Acyl-sn-glycero-3-phosphoglycerol (n-C18:0) [cytosol]

22. 2-Acyl-sn-glycero-3-phosphoglycerol (n-C18:1) transporter via facilitated diffusion (periplasm)
   2-Acyl-sn-glycero-3-phosphoglycerol (n-C18:1) [periplasm] → 2-Acyl-sn-glycero-3-phosphoglycerol (n-C18:1) [cytosol]

23. 2DHGLCNkt tpp
   H+ [periplasm] + 2-Dehydro-D-gluconate [periplasm] → H+ [cytosol] + 2-Dehydro-D-gluconate [cytosol]

24. D Glycerate 2 phosphate phosphate antiporter periplasm
   Phosphate [cytosol] + D-Glycerate 2-phosphate [periplasm] → D-Glycerate 2-phosphate [cytosol] + Phosphate [periplasm]

25. 3 Phospho D glycerate phosphate antiporter periplasm
   Phosphate [cytosol] + 3-Phospho-D-glycerate [periplasm] → 3-Phospho-D-glycerate [cytosol] + Phosphate [periplasm]

26. 4 hydroxyphenylacetate transport in via proton symport periplasm
   H+ [periplasm] + 4-Hydroxyphenylacetate [periplasm] → H+ [cytosol] + 4-Hydroxyphenylacetate [cytosol]
   Genes: WP_016922072.1

27. 4-hydroxy-L-threonine transport
   H+ [periplasm] + 4-Hydroxy-L-threonine [periplasm] ⇌ 4-Hydroxy-L-threonine [cytosol] + H+ [cytosol]

28. 5-Dehydro-D-gluconate transport via proton symport, reversible (periplasm)
   5-Dehydro-D-gluconate [periplasm] + H+ [periplasm] ⇌ 5-Dehydro-D-gluconate [cytosol] + H+ [cytosol]

29. Cisaconitate transport periplasm
   Cis-Aconitate [periplasm] → Cis-Aconitate [cytosol]

30. Acetate reversible transport via proton symport (periplasm)
   Acetate [periplasm] + H+ [periplasm] ⇌ Acetate [cytosol] + H+ [cytosol]
   Genes: WP_016921518.1

31. 2-oxoglutarate reversible transport via symport (periplasm)
   2-Oxoglutarate [periplasm] + H+ [periplasm] ⇌ 2-Oxoglutarate [cytosol] + H+ [cytosol]
   Genes: WP_016918817.1

32. Arsenite transporter via sodium antiport (periplasm)
   Arsenite [cytosol] + Sodium [periplasm] → Sodium [cytosol] + Arsenite [periplasm]
   Genes: WP_020372466.1

33. Aspartate transport via proton symport (2 H) (periplasm)
   L-Aspartate [periplasm] + 2 H+ [periplasm] → L-Aspartate [cytosol] + 2 H+ [cytosol]
   Genes: WP_016921518.1

34. Butyrate transport via proton symport, reversible (periplasm)
   Butyrate (n-C4:0) [periplasm] + H+ [periplasm] ⇌ Butyrate (n-C4:0) [cytosol] + H+ [cytosol]

35. Benzoate transport in via proton symport (periplasm)
   H+ [periplasm] + Benzoate [periplasm] → H+ [cytosol] + Benzoate [cytosol]
   Genes: WP_016921518.1

36. CO2 transporter via diffusion (periplasm)
   CO2 [periplasm] ⇌ CO2 [cytosol]
   Genes: none (spontaneous)

37. L-carnitine outward transport (H+ antiport)
   L-Carnitine [periplasm] + H+ [periplasm] ⇌ L-Carnitine [cytosol] + H+ [cytosol]
   Genes: WP_016921456.1

38. Crotonobetaine transport via ABC system (periplasm)
   ATP [cytosol] + H2O [cytosol] + Crotonobetaine [periplasm] → ADP [cytosol] + Crotonobetaine [cytosol] + H+ [cytosol] + Phosphate [cytosol]

39. Cronobetaine outward transport (H+ antiport)
   Crotonobetaine [periplasm] + H+ [periplasm] ⇌ Crotonobetaine [cytosol] + H+ [cytosol]
   Genes: WP_016921456.1

40. D-alanine transport in via proton symport (periplasm)
   D-Alanine [periplasm] + H+ [periplasm] → D-Alanine [cytosol] + H+ [cytosol]

41. D-arabinose transport via proton antiport (periplasm)
   H+ [periplasm] + D Arabinose [cytosol] → H+ [cytosol] + D Arabinose [periplasm]

42. Deoxy D ribose transport via proton symport periplasm
   H+ [periplasm] + Deoxyribose [periplasm] ⇌ H+ [cytosol] + Deoxyribose [cytosol]

43. 1-deoxy-d-xyluose transport
   H+ [periplasm] + 1-deoxy-D-xylulose [periplasm] → 1-deoxy-D-xylulose [cytosol] + H+ [cytosol]

44. Ethanol reversible transport via diffusion (periplasm)
   Ethanol [periplasm] ⇌ Ethanol [cytosol]
   Genes: none (spontaneous)

45. Fatty-acid--CoA ligase (isovalerate transport via vectoral Co-A coupling)
   ATP [cytosol] + CoA [cytosol] + H+ [periplasm] + 3-Methylbutanoic acid [periplasm] → AMP [cytosol] + H+ [cytosol] + Diphosphate [cytosol] + Isovaleryl-CoA [cytosol]

46. Iron (II) transport via ABC system (GTP) (periplasm)
   GTP [cytosol] + H2O [cytosol] + Fe2+ [periplasm] → Fe2+ [cytosol] + GDP [cytosol] + H+ [cytosol] + Phosphate [cytosol]
   Genes: WP_016921683.1

47. Iron (III) transport via ABC system (GTP) (periplasm)
   GTP [cytosol] + H2O [cytosol] + Fe3+ [periplasm] → Fe3+ [cytosol] + GDP [cytosol] + H+ [cytosol] + Phosphate [cytosol]
   Genes: WP_016921683.1

48. Enterochelin transport (secretion)
   Enterochelin [cytosol] + H+ [periplasm] → H+ [cytosol] + Enterochelin [periplasm]

49. Formamide transport
   Formamide [cytosol] ⇌ Formamide [periplasm]

50. D-fructose transport via PEP:Pyr PTS (periplasm)
   Phosphoenolpyruvate [cytosol] + D-Fructose [periplasm] → D-Fructose 1-phosphate [cytosol] + Pyruvate [cytosol]

51. Pyruvate reversible transport via proton symport (periplasm)
   H+ [periplasm] + Pyruvate [periplasm] ⇌ H+ [cytosol] + Pyruvate [cytosol]

52. Fumarate transport via proton symport (2 H) (periplasm)
   Fumarate [periplasm] + 2 H+ [periplasm] → Fumarate [cytosol] + 2 H+ [cytosol]
   Genes: WP_016921518.1

53. D-gluconate transport via proton symport, reversible (periplasm)
   D-Gluconate [periplasm] + H+ [periplasm] ⇌ D-Gluconate [cytosol] + H+ [cytosol]

54. D-glucuronate transport via proton symport, reversible (periplasm)
   D-Glucuronate [periplasm] + H+ [periplasm] ⇌ D-Glucuronate [cytosol] + H+ [cytosol]

55. Glycerol transport via channel (periplasm)
   Glycerol [cytosol] ⇌ Glycerol [periplasm]
   Genes: none (spontaneous)

56. Glutathione export via ABC system (cytoplasm to periplasm)
   ATP [cytosol] + Reduced glutathione [cytosol] + H2O [cytosol] → ADP [cytosol] + H+ [cytosol] + Phosphate [cytosol] + Reduced glutathione [periplasm]
   Genes: WP_016920418.1

57. Guanine transport via diffusion (periplasm)
   Guanine [periplasm] ⇌ Guanine [cytosol]

58. H2O transport via diffusion (periplasm)
   H2O [periplasm] ⇌ H2O [cytosol]
   Genes: WP_081495737.1 (can also be spontaneous)

59. Hydrogen transport diffusion (periplasm)
   H2 [periplasm] ⇌ H2 [cytosol]
   Genes: none (spontaneous)

60. Hypoxanthine transport (periplasm)
   Hypoxanthine [periplasm] ⇌ Hypoxanthine [cytosol]

61. ICITt kt
   H+ [periplasm] + Isocitrate [periplasm] ⇌ H+ [cytosol] + Isocitrate [cytosol]

62. L-isoleucine reversible transport via proton symport (periplasm)
   H+ [periplasm] + L-Isoleucine [periplasm] ⇌ H+ [cytosol] + L-Isoleucine [cytosol]

63. Indole transport via proton symport, irreversible (periplasm)
   H+ [cytosol] + Indole [cytosol] → H+ [periplasm] + Indole [periplasm]
   Genes: WP_016919662.1 or WP_016920697.1 or (WP_016919638.1 and WP_016921619.1) or (WP_016919638.1 and WP_016921619.1 and WP_081495758.1)

64. KDO(2)-lipid IV A transport via ABC system (periplasm)
   ATP [cytosol] + H2O [cytosol] + KDO(2)-lipid IV(A) [cytosol] → ADP [cytosol] + H+ [cytosol] + Phosphate [cytosol] + KDO(2)-lipid IV(A) [periplasm]
   Genes: WP_016918744.1 or WP_016920255.1

65. L-alanyl-D-glutamate transport in via proton symport (periplasm)
   L-alanine-D-glutamate [periplasm] + H+ [periplasm] → L-alanine-D-glutamate [cytosol] + H+ [cytosol]
   Genes: WP_016919284.1

66. L-cysteate transport via ABC system (periplasm)
   ATP [cytosol] + H2O [cytosol] + L-Cysteate [periplasm] → ADP [cytosol] + H+ [cytosol] + Phosphate [cytosol] + L-Cysteate [cytosol]
   Genes: WP_016920405.1 and WP_016921402.1 and WP_016921403.1

67. L-leucine reversible transport via proton symport (periplasm)
   H+ [periplasm] + L-Leucine [periplasm] ⇌ H+ [cytosol] + L-Leucine [cytosol]

68. D-Malate transport via proton symport (2 H) (periplasm)
   2 H+ [periplasm] + D-Malate [periplasm] → 2 H+ [cytosol] + D-Malate [cytosol]
   Genes: WP_016921518.1

69. Malate transport via proton symport (2 H) (periplasm)
   2 H+ [periplasm] + L-Malate [periplasm] → 2 H+ [cytosol] + L-Malate [cytosol]
   Genes: WP_016921518.1

70. Methanol reversible transport via diffusion (periplasm)
   Methanol [periplasm] ⇌ Methanol [cytosol]
   Genes: none (spontaneous)

71. Nitrate transport via ABC system (periplasm), EC 3.6.3.26
   ATP [cytosol] + H2O [cytosol] + Nitrate [periplasm] → ADP [cytosol] + H+ [cytosol] + Nitrate [cytosol] + Phosphate [cytosol]
   Genes: WP_016919669.1 and WP_016919671.1

72. Oxaloacetate transport via proton symport 2 H  periplasm
   2 H+ [periplasm] + Oxaloacetate [periplasm] → 2 H+ [cytosol] + Oxaloacetate [cytosol]
   Genes: WP_016921518.1

73. Orotate transport via proton symport (2 H) (periplasm)
   2 H+ [periplasm] + Orotate [periplasm] → 2 H+ [cytosol] + Orotate [cytosol]
   Genes: WP_016921518.1

74. Oxalate:Formate antiporter (periplasm)
   Formate [cytosol] + Oxalate [periplasm] ⇌ Oxalate [cytosol] + Formate [periplasm]

75. Phosphatidate transport via ABC system (n-C12:0, periplasm)
   ATP [cytosol] + H2O [cytosol] + 1,2-didodecanoyl-sn-glycerol 3-phosphate [cytosol] → ADP [cytosol] + H+ [cytosol] + Phosphate [cytosol] + 1,2-didodecanoyl-sn-glycerol 3-phosphate [periplasm]
   Genes: WP_016918744.1 or WP_016920255.1

76. Phosphatidate transport via ABC system (n-C14:0, periplasm)
   ATP [cytosol] + H2O [cytosol] + 1,2-ditetradecanoyl-sn-glycerol 3-phosphate [cytosol] → ADP [cytosol] + H+ [cytosol] + Phosphate [cytosol] + 1,2-ditetradecanoyl-sn-glycerol 3-phosphate [periplasm]
   Genes: WP_016918744.1 or WP_016920255.1

77. Phosphatidate transport via ABC system (n-C14:1, periplasm)
   ATP [cytosol] + H2O [cytosol] + 1,2-ditetradec-7-enoyl-sn-glycerol 3-phosphate [cytosol] → ADP [cytosol] + H+ [cytosol] + Phosphate [cytosol] + 1,2-ditetradec-7-enoyl-sn-glycerol 3-phosphate [periplasm]
   Genes: WP_016918744.1 or WP_016920255.1

78. Phosphatidate transport via ABC system (n-C16:0, periplasm)
   ATP [cytosol] + H2O [cytosol] + 1,2-dihexadecanoyl-sn-glycerol 3-phosphate [cytosol] → ADP [cytosol] + H+ [cytosol] + Phosphate [cytosol] + 1,2-dihexadecanoyl-sn-glycerol 3-phosphate [periplasm]
   Genes: WP_016918744.1 or WP_016920255.1

79. Phosphatidate transport via ABC system (n-C16:1, periplasm)
   ATP [cytosol] + H2O [cytosol] + 1,2-dihexadec-9-enoyl-sn-glycerol 3-phosphate [cytosol] → ADP [cytosol] + H+ [cytosol] + Phosphate [cytosol] + 1,2-dihexadec-9-enoyl-sn-glycerol 3-phosphate [periplasm]
   Genes: WP_016918744.1 or WP_016920255.1

80. Phosphatidate transport via ABC system (n-C18:0, periplasm)
   ATP [cytosol] + H2O [cytosol] + 1,2-dioctadecanoyl-sn-glycerol 3-phosphate [cytosol] → ADP [cytosol] + H+ [cytosol] + Phosphate [cytosol] + 1,2-dioctadecanoyl-sn-glycerol 3-phosphate [periplasm]
   Genes: WP_016918744.1 or WP_016920255.1

81. Phosphatidate transport via ABC system (n-C18:1, periplasm)
   ATP [cytosol] + H2O [cytosol] + 1,2-dioctadec-11-enoyl-sn-glycerol 3-phosphate [cytosol] → ADP [cytosol] + H+ [cytosol] + Phosphate [cytosol] + 1,2-dioctadec-11-enoyl-sn-glycerol 3-phosphate [periplasm]
   Genes: WP_016918744.1 or WP_016920255.1

82. Phenylacetic acid transport via sodium symport MSF
   Sodium [periplasm] + Phenylacetic acid [periplasm] ⇌ Sodium [cytosol] + Phenylacetic acid [cytosol]

83. Phosphatidylethanolamine transport via ABC system (n-C12:0, periplasm)
   ATP [cytosol] + H2O [cytosol] + Phosphatidylethanolamine (didodecanoyl, n-C12:0) [cytosol] → ADP [cytosol] + H+ [cytosol] + Phosphate [cytosol] + Phosphatidylethanolamine (didodecanoyl, n-C12:0) [periplasm]
   Genes: WP_016918744.1 or WP_016920255.1 or WP_016920417.1

84. Phosphatidylethanolamine transport via ABC system (n-C14:0, periplasm)
   ATP [cytosol] + H2O [cytosol] + Phosphatidylethanolamine (ditetradecanoyl, n-C14:0) [cytosol] → ADP [cytosol] + H+ [cytosol] + Phosphate [cytosol] + Phosphatidylethanolamine (ditetradecanoyl, n-C14:0) [periplasm]
   Genes: WP_016918744.1 or WP_016920255.1

85. Phosphatidylethanolamine transport via ABC system (n-C14:1, periplasm)
   ATP [cytosol] + H2O [cytosol] + Phosphatidylethanolamine (ditetradec-7-enoyl, n-C14:1) [cytosol] → ADP [cytosol] + H+ [cytosol] + Phosphate [cytosol] + Phosphatidylethanolamine (ditetradec-7-enoyl, n-C14:1) [periplasm]
   Genes: WP_016918744.1 or WP_016920255.1

86. Phosphatidylethanolamine transport via ABC system (n-C16:0, periplasm)
   ATP [cytosol] + H2O [cytosol] + Phosphatidylethanolamine (dihexadecanoyl, n-C16:0) [cytosol] → ADP [cytosol] + H+ [cytosol] + Phosphate [cytosol] + Phosphatidylethanolamine (dihexadecanoyl, n-C16:0) [periplasm]
   Genes: WP_016918744.1 or WP_016920255.1 or WP_016920417.1

87. Phosphatidylethanolamine transport via ABC system (n-C16:1, periplasm)
   ATP [cytosol] + H2O [cytosol] + Phosphatidylethanolamine (dihexadec-9enoyl, n-C16:1) [cytosol] → ADP [cytosol] + H+ [cytosol] + Phosphate [cytosol] + Phosphatidylethanolamine (dihexadec-9enoyl, n-C16:1) [periplasm]
   Genes: WP_016918744.1 or WP_016920255.1 or WP_016920417.1

88. Phosphatidylethanolamine transport via ABC system (n-C18:0, periplasm)
   ATP [cytosol] + H2O [cytosol] + Phosphatidylethanolamine (dioctadecanoyl, n-C18:0) [cytosol] → ADP [cytosol] + H+ [cytosol] + Phosphate [cytosol] + Phosphatidylethanolamine (dioctadecanoyl, n-C18:0) [periplasm]
   Genes: WP_016918744.1 or WP_016920255.1 or WP_016920417.1

89. Phosphatidylethanolamine transport via ABC system (n-C18:1, periplasm)
   ATP [cytosol] + H2O [cytosol] + Phosphatidylethanolamine (dioctadec-11-enoyl, n-C18:1) [cytosol] → ADP [cytosol] + H+ [cytosol] + Phosphate [cytosol] + Phosphatidylethanolamine (dioctadec-11-enoyl, n-C18:1) [periplasm]
   Genes: WP_016918744.1 or WP_016920255.1 or WP_016920417.1

90. Phosphatidylglycerol transport via ABC system (n-C12:0, periplasm)
   ATP [cytosol] + H2O [cytosol] + Phosphatidylglycerol (didodecanoyl, n-C12:0) [cytosol] → ADP [cytosol] + H+ [cytosol] + Phosphate [cytosol] + Phosphatidylglycerol (didodecanoyl, n-C12:0) [periplasm]
   Genes: WP_016918744.1 or WP_016920255.1

91. Phosphatidylglycerol transport via ABC system (n-C14:0, periplasm)
   ATP [cytosol] + H2O [cytosol] + Phosphatidylglycerol (ditetradecanoyl, n-C14:0) [cytosol] → ADP [cytosol] + H+ [cytosol] + Phosphate [cytosol] + Phosphatidylglycerol (ditetradecanoyl, n-C14:0) [periplasm]
   Genes: WP_016918744.1 or WP_016920255.1

92. Phosphatidylglycerol transport via ABC system (n-C14:1, periplasm)
   ATP [cytosol] + H2O [cytosol] + Phosphatidylglycerol (ditetradec-7-enoyl, n-C14:1) [cytosol] → ADP [cytosol] + H+ [cytosol] + Phosphate [cytosol] + Phosphatidylglycerol (ditetradec-7-enoyl, n-C14:1) [periplasm]
   Genes: WP_016918744.1 or WP_016920255.1

93. Phosphatidylglycerol transport via ABC system (n-C16:0, periplasm)
   ATP [cytosol] + H2O [cytosol] + Phosphatidylglycerol (dihexadecanoyl, n-C16:0) [cytosol] → ADP [cytosol] + H+ [cytosol] + Phosphate [cytosol] + Phosphatidylglycerol (dihexadecanoyl, n-C16:0) [periplasm]
   Genes: WP_016918744.1 or WP_016920255.1

94. Phosphatidylglycerol transport via ABC system (n-C16:1, periplasm)
   ATP [cytosol] + H2O [cytosol] + Phosphatidylglycerol (dihexadec-9-enoyl, n-C16:1) [cytosol] → ADP [cytosol] + H+ [cytosol] + Phosphate [cytosol] + Phosphatidylglycerol (dihexadec-9-enoyl, n-C16:1) [periplasm]
   Genes: WP_016918744.1 or WP_016920255.1

95. Phosphatidylglycerol transport via ABC system (n-C18:0, periplasm)
   ATP [cytosol] + H2O [cytosol] + Phosphatidylglycerol (dioctadecanoyl, n-C18:0) [cytosol] → ADP [cytosol] + H+ [cytosol] + Phosphate [cytosol] + Phosphatidylglycerol (dioctadecanoyl, n-C18:0) [periplasm]
   Genes: WP_016918744.1 or WP_016920255.1

96. Phosphatidylglycerol transport via ABC system (n-C18:1, periplasm)
   ATP [cytosol] + H2O [cytosol] + Phosphatidylglycerol (dioctadec-11-enoyl, n-C18:1) [cytosol] → ADP [cytosol] + H+ [cytosol] + Phosphate [cytosol] + Phosphatidylglycerol (dioctadec-11-enoyl, n-C18:1) [periplasm]
   Genes: WP_016918744.1 or WP_016920255.1

97. Phosphatidylglycerophosphate transport via ABC system (n-C12:0, periplasm)
   ATP [cytosol] + H2O [cytosol] + Phosphatidylglycerophosphate (didodecanoyl, n-C12:0) [cytosol] → ADP [cytosol] + H+ [cytosol] + Phosphate [cytosol] + Phosphatidylglycerophosphate (didodecanoyl, n-C12:0) [periplasm]
   Genes: WP_016918744.1 or WP_016920255.1 or WP_016920417.1

98. Phosphatidylglycerophosphate transport via ABC system (n-C14:0, periplasm)
   ATP [cytosol] + H2O [cytosol] + Phosphatidylglycerophosphate (ditetradecanoyl, n-C14:0) [cytosol] → ADP [cytosol] + H+ [cytosol] + Phosphate [cytosol] + Phosphatidylglycerophosphate (ditetradecanoyl, n-C14:0) [periplasm]
   Genes: WP_016918744.1 or WP_016920255.1

99. Phosphatidylglycerophosphate transport via ABC system (n-C14:1, periplasm)
   ATP [cytosol] + H2O [cytosol] + Phosphatidylglycerophosphate (ditetradec-7-enoyl, n-C14:1) [cytosol] → ADP [cytosol] + H+ [cytosol] + Phosphate [cytosol] + Phosphatidylglycerophosphate (ditetradec-7-enoyl, n-C14:1) [periplasm]
   Genes: WP_016918744.1 or WP_016920255.1

100. Phosphatidylglycerophosphate transport via ABC system (n-C16:0, periplasm)
   ATP [cytosol] + H2O [cytosol] + Phosphatidylglycerophosphate (dihexadecanoyl, n-C16:0) [cytosol] → ADP [cytosol] + H+ [cytosol] + Phosphate [cytosol] + Phosphatidylglycerophosphate (dihexadecanoyl, n-C16:0) [periplasm]
   Genes: WP_016918744.1 or WP_016920255.1 or WP_016920417.1

101. Phosphatidylglycerophosphate transport via ABC system (n-C16:1, periplasm)
   ATP [cytosol] + H2O [cytosol] + Phosphatidylglycerophosphate (dihexadec-9-enoyl, n-C16:1) [cytosol] → ADP [cytosol] + H+ [cytosol] + Phosphate [cytosol] + Phosphatidylglycerophosphate (dihexadec-9-enoyl, n-C16:1) [periplasm]
   Genes: WP_016918744.1 or WP_016920255.1 or WP_016920417.1

102. Phosphatidylglycerophosphate transport via ABC system (n-C18:0, periplasm)
   ATP [cytosol] + H2O [cytosol] + Phosphatidylglycerophosphate (dioctadecanoyl, n-C18:0) [cytosol] → ADP [cytosol] + H+ [cytosol] + Phosphate [cytosol] + Phosphatidylglycerophosphate (dioctadecanoyl, n-C18:0) [periplasm]
   Genes: WP_016918744.1 or WP_016920255.1 or WP_016920417.1

103. Phosphatidylglycerophosphate transport via ABC system (n-C18:1, periplasm)
   ATP [cytosol] + H2O [cytosol] + Phosphatidylglycerophosphate (dioctadec-11-enoyl, n-C18:1) [cytosol] → ADP [cytosol] + H+ [cytosol] + Phosphate [cytosol] + Phosphatidylglycerophosphate (dioctadec-11-enoyl, n-C18:1) [periplasm]
   Genes: WP_016918744.1 or WP_016920255.1 or WP_016920417.1

104. Phosphate transport in via three Na+ symporter (periplasm)
   3 Sodium [periplasm] + Phosphate [periplasm] → 3 Sodium [cytosol] + Phosphate [cytosol]
   Genes: WP_016918103.1

105. Inorganic diphosphatase (one proton translocation) (periplasm), EC 3.6.1.1
   H2O [cytosol] + Diphosphate [cytosol] → 2 Phosphate [cytosol] + H+ [periplasm]
   Genes: WP_016919059.1

106. Na+/Propionate symporter (periplasm)
   Sodium [periplasm] + Propionate (n-C3:0) [periplasm] → Sodium [cytosol] + Propionate (n-C3:0) [cytosol]

107. L-Prolinylglycine (Pro-Gly) transport via ABC system (periplasm)
   ATP [cytosol] + H2O [cytosol] + L-Prolinylglycine [periplasm] → ADP [cytosol] + H+ [cytosol] + Phosphate [cytosol] + L-Prolinylglycine [cytosol]

108. L-proline reversible transport via proton symport (periplasm)
   H+ [periplasm] + L-Proline [periplasm] ⇌ H+ [cytosol] + L-Proline [cytosol]
   Genes: WP_016921456.1

109. Putrescine transport via ABC system (periplasm), EC 3.6.3.31
   ATP [cytosol] + H2O [cytosol] + Putrescine [periplasm] → ADP [cytosol] + H+ [cytosol] + Phosphate [cytosol] + Putrescine [cytosol]
   Genes: WP_016918413.1 and WP_016920935.1 and WP_016920936.1 and WP_016920938.1

110. Sulfite transport via ABC system (periplasm)
   ATP [cytosol] + H2O [cytosol] + Sulfite [periplasm] → ADP [cytosol] + H+ [cytosol] + Phosphate [cytosol] + Sulfite [cytosol]
   Genes: WP_016917981.1 and WP_016920823.1 and WP_026015971.1 and WP_040578742.1

111. D Tartrate facilitated transport periplasm
   D-tartrate [periplasm] ⇌ D-tartrate [cytosol]

112. Taurine transport via ABC system (periplasm), EC 3.6.3.36
   ATP [cytosol] + H2O [cytosol] + Taurine [periplasm] → ADP [cytosol] + H+ [cytosol] + Phosphate [cytosol] + Taurine [cytosol]
   Genes: WP_016920405.1 and WP_016921402.1 and WP_016921403.1

113. Toluene transport via diffusion
   Toluene [periplasm] ⇌ Toluene [cytosol]

114. UHBZ1t LPAREN pp RPAREN
   H+ [periplasm] + 4-Hydroxybenzoate [periplasm] ⇌ 4-Hydroxybenzoate [cytosol] + H+ [cytosol]
   Genes: WP_026016426.1

115. L-valine reversible transport via proton symport (periplasm)
   H+ [periplasm] + L-Valine [periplasm] ⇌ H+ [cytosol] + L-Valine [cytosol]

116. Arsenate reversible transport via symport (periplasm)
   H+ [periplasm] + Arsenate [periplasm] ⇌ Arsenate [cytosol] + H+ [cytosol]
   Genes: WP_016918653.1

117. Arsenate transporter via sodium antiport (periplasm)
   Arsenate [cytosol] + Sodium [periplasm] → Sodium [cytosol] + Arsenate [periplasm]
   Genes: WP_020372466.1

118. D-carnitine outward transport (H+ antiport)
   D-Carnitine [periplasm] + H+ [periplasm] ⇌ D-Carnitine [cytosol] + H+ [cytosol]
   Genes: WP_016921456.1

119. L-carnitine/D-carnitine antiporter (periplasm)
   D-Carnitine [cytosol] + L-Carnitine [periplasm] → L-Carnitine [cytosol] + D-Carnitine [periplasm]

120. Chromate transport via ABC system (periplasm)
   ATP [cytosol] + H2O [cytosol] + Chromate [periplasm] → ADP [cytosol] + H+ [cytosol] + Phosphate [cytosol] + Chromate [cytosol]
   Genes: WP_016917981.1 and WP_016920823.1 and WP_026015971.1 and WP_040578742.1

121. Chromate transport out via proton antiport (cytoplasm to periplasm)
   H+ [periplasm] + Chromate [cytosol] → H+ [cytosol] + Chromate [periplasm]
   Genes: WP_016917688.1 and WP_016918209.1

122. Succinate transport via proton symport (2 H) (periplasm)
   2 H+ [periplasm] + Succinate [periplasm] → 2 H+ [cytosol] + Succinate [cytosol]
   Genes: WP_016921518.1

123. Succinate transport out via proton antiport (periplasm)
   Succinate [cytosol] + H+ [periplasm] → H+ [cytosol] + Succinate [periplasm]